EMBL GEMs Thermodesulfovibrio aggregans TGE P1, a genome-scale metabolic model of Thermodesulfovibrio aggregans TGE P1: subsystems with one or two reactions
The model file names no subsystems; reactions are grouped by the subsystem or pathway that their identifiers have in BiGG, VMH, KEGG or MetaCyc, so a group may be only a fragment of its pathway.

PHAs Metabolism
- (R)-3-Hydroxyoctanoyl-[acyl-carrier protein] + CoA <=> Acyl carrier protein + (R)-Hydroxyoctanoyl-CoA in the cytosol. 3 Hydroxyacyl ACPCoA Transacylase, no gene assigned.
- 3-Oxooctanoyl-CoA + H+ + NADPH <=> NADP+ + (R)-Hydroxyoctanoyl-CoA in the cytosol. 3R  3 Hydroxyacyl CoANADP oxidoreductase (EC 1.1.1.36), no gene assigned.

Lipids
- Acetyl-CoA + Decanoyl CoA <=> 3-Oxododecanoyl-CoA + CoA in the cytosol. Acetyl CoA C acyltransferase  decanoyl CoA (EC 2.3.1.16), no gene assigned.
- NAD+ + Decanoyl CoA <=> Trans-Dec-2-enoyl-CoA + H+ + NADH in the cytosol. Acyl CoA dehydrogenase  decanoyl CoA (EC 1.1.1, 1.3.99.3), encoded by WP_059176892.1.

Fatty Acid Degradation
- Crotonoyl-CoA + H+ + NADH => Butanoyl-CoA + NAD+ in the cytosol. Acyl-CoA dehydrogenase (butanoyl-CoA) (EC 1.3.99.2), encoded by WP_059176892.1.
- H+ + Trans-Hex-2-enoyl-CoA + NADH => Hexanoyl-CoA (n-C6:0CoA) + NAD+ in the cytosol. Acyl-CoA dehydrogenase (hexanoyl-CoA) (EC 1.3.1.44), encoded by WP_059176892.1.

Propanoate metabolism
- ATP + CoA + Propionate (n-C3:0) => AMP + Propanoyl-CoA + Diphosphate in the cytosol. Acetyl-CoA synthase (propionate) (EC 6.2.1.17), encoded by WP_059176304.1.

Pyruvate Met
- Acetyl phosphate + H2O => Acetate + H+ + Phosphate in the cytosol. Acylphosphatase (2) (EC 3.6.1.7), encoded by WP_059176498.1.

Nucleotides
- DAMP + DATP <=> 2 DADP in the cytosol. Adenylate kinase (d form), encoded by WP_059175789.1.
- ATP + H+ + Sulfate => Adenosine 5'-phosphosulfate + Diphosphate in the cytosol. Sulfate adenylyltransferase (EC 2.7.7.4), encoded by WP_059175790.1.

Thiamine metabolism
- 5-amino-1-(5-phospho-D-ribosyl)imidazole + 2 H+ => 4-Amino-5-hydroxymethyl-2-methylpyrimidine + Glycolaldehyde + Phosphate in the cytosol. 4 amino 5 hydroxymethyl 2 methylpyrimidine synthetase, encoded by WP_059177220.1.

IMP Biosynthesis
- 5-amino-1-(5-phospho-D-ribosyl)imidazole + CO2 <=> 5-amino-1-(5-phospho-D-ribosyl)imidazole-4-carboxylate + H+ in the cytosol. Phosphoribosylaminoimidazole carboxylase (EC 4.1.1.21), no gene assigned.

Tryptophan metabolism
- H2O + NAD+ + Indole 3 acetaldehyde => 2 H+ + NADH + Indole 3 acetate in the cytosol. Aldehyde dehydrogenase (indole-3-acetaldehyde, NAD) (EC 1.2.1.3), no gene assigned.
- 2-Oxoglutarate + L-Tryptophan <=> L-Glutamate + Indolepyruvate in the cytosol. Tryptophan transaminase (EC 2.6.1.27), encoded by WP_059176455.1.

Purine metabolism
- Allantoin [extracellular space] + H+ [extracellular space] <=> Allantoin [cytosol] + H+ [cytosol]. Allantoin transport in via proton symport, no gene assigned.
- ATP + Deoxyguanosine => ADP + DGMP + H+ in the cytosol. Deoxyguanosine kinase (EC 2.7.1.113, 2.7.1.145, 2.7.1.74), no gene assigned.

beta-Alanine metabolism
- Beta-Alanine + Pyruvate <=> L-Alanine + Malonate semialdehyde in the cytosol. B alanine pyruvate aminotransferase (EC 2.6.1.18), no gene assigned.

Pyrimidine metabolism
- DCMP + H+ + H2O <=> DUMP + Ammonium in the cytosol. DCMP deaminase (EC 3.5.4.12), no gene assigned.

Secondary transporters
- 2-Dehydro-3-deoxy-D-gluconate [extracellular space] + H+ [extracellular space] <=> 2-Dehydro-3-deoxy-D-gluconate [cytosol] + H+ [cytosol]. 2-dehydro-3-deoxy-D-gluconate transport via proton symport, reversible, no gene assigned.
- H+ [extracellular space] + D-Sorbitol [extracellular space] => H+ [cytosol] + D-Sorbitol [cytosol]. D sorbitol transport in via proton symport, no gene assigned.

Riboflavin metabolism
- GTP + 3 H2O => Formate + 2 H+ + Diphosphate + 2 5 Diamino 6 hydroxy 4 5 phosphoribosylamino pyrimidine in the cytosol. GTP cyclohydrolase II, no gene assigned.
- H+ + H2O + 2 5 Diamino 6 hydroxy 4 5 phosphoribosylamino pyrimidine => 5-Amino-6-(5'-phosphoribosylamino)uracil + Ammonium in the cytosol. Diaminohydroxyphosphoribosylaminopyrimidine deaminase, encoded by WP_059176562.1.

Polyprenyl Metabolism
- Farnesyl diphosphate + 7 Isopentenyl diphosphate => 7 Diphosphate + All trans Decaprenyl diphosphate in the cytosol. Decaprenyl synthase (EC 2.5.1.91), no gene assigned.
- Isopentenyl diphosphate + All trans Decaprenyl diphosphate => Diphosphate + Undecaprenyl diphosphate in the cytosol. Undecaprenyl-diphosphate synthase, encoded by WP_059176778.1.

Fatty acid synthesis
- Dodecanoyl-ACP (n-C12:0ACP) + 3 H+ + Malonyl-[acyl-carrier protein] + 2 NADPH => Acyl carrier protein + CO2 + H2O + Myristoyl-ACP (n-C14:0ACP) + 2 NADP+ in the cytosol. Fatty acid biosynthesis (n-C14:0), no gene assigned.
- 3 H+ + Malonyl-[acyl-carrier protein] + 2 NADPH + Palmitoyl-ACP (n-C16:0ACP) => Acyl carrier protein + CO2 + H2O + 2 NADP+ + Octadecanoyl-ACP (n-C18:0ACP) in the cytosol. Fatty acid biosynthesis (n-C18:0), no gene assigned.

Methane metabolism
- Formate + NAD+ => CO2 + NADH in the cytosol. Formate dehydrogenase (EC 1.2.1.2), encoded by WP_059176423.1 and WP_059176854.1.

Galactose metabolism
- Alpha-D-Galactose 1-phosphate + H+ + UTP <=> Diphosphate + UDPgalactose in the cytosol. Galactose 1 phosphate uridylyltransferase (EC 2.7.7.64), encoded by WP_059177178.1.

Glutamate metabolism
- ATP + L-Glutamate + Ammonium => ADP + L-Glutamine + H+ + Phosphate in the cytosol. Glutamine synthetase (EC 6.3.1.2), encoded by WP_059176136.1.
- 2-Oxoglutarate + L-Glutamine + H+ + NADPH => 2 L-Glutamate + NADP+ in the cytosol. Glutamate synthase (NADPH) (EC 1.4.1.13), encoded by WP_059176138.1 and WP_059176139.1.

Glyoxylate Metabolism
- Glyoxylate + H+ + NADH => Glycolate + NAD+ in the cytosol. Glycolate dehydrogenase (NAD) (EC 1.1.1.79), encoded by WP_059175429.1.

Glyoxylate and dicarboxylate metabolism
- Glycolate + O2 => Glyoxylate + Hydrogen peroxide in the cytosol. Glycolate oxidase (EC 1.1.3.15), encoded by WP_059176932.1.

Methylglyoxal Metabolism
- H2O + (R)-S-Lactoylglutathione => Reduced glutathione + H+ + D-Lactate in the cytosol. Hydroxyacylglutathione hydrolase (EC 3.1.2.6), encoded by WP_059176802.1.
- Dihydroxyacetone phosphate => Methylglyoxal + Phosphate in the cytosol. Methylglyoxal synthase (EC 4.2.3.3), spontaneous (no gene).

Calvin cycle/Pentose phosphate pathway
- (R)-S-Lactoylglutathione <=> Reduced glutathione + Methylglyoxal in the cytosol. Glyoxalase I; Ni-dependent (EC 4.4.1.5), no gene assigned.

Nitrite metabolism
- 2 H+ + NADH + Hydroxylamine => H2O + NAD+ + Ammonium in the cytosol. Hydroxylamine reductase (EC 1.7.99.1), encoded by WP_059176796.1.

Butanoate metabolism
- CO2 + H2O <=> H+ + Bicarbonate in the cytosol. HCO3 equilibration reaction (EC 4.2.1.1), spontaneous (no gene).

Citrate cycle (TCA cycle)
- Isocitrate + NAD+ <=> 2-Oxoglutarate + CO2 + NADH in the cytosol. Isocitrate dehydrogenase (NAD) (EC 1.1.1.41), encoded by WP_059176331.1.

Carbohydrates and related molecules
- ATP + 2-Inosose => ADP + Dihydroxyacetone phosphate + 2 H+ + Malonate semialdehyde in the cytosol. Inositol catabolic reactions  lumped, no gene assigned.

Fructose and mannose metabolism
- GTP + H+ + D-Mannose 1-phosphate => GDP-D-mannose + Diphosphate in the cytosol. Mannose 1 phosphate guanylyltransferase (EC 2.7.7.13), encoded by WP_059175870.1.
- NAD+ + D-Sorbitol => D-Fructose + H+ + NADH in the cytosol. D sorbitol dehydrogenase  D fructose producing (EC 1.1.1.15), encoded by WP_059175494.1 or WP_059177150.1.

Inositol phosphate metabolism
- D-Glucose 6-phosphate => 1D-myo-Inositol 1-phosphate in the cytosol. Myo Inositol 1 phosphate synthase (EC 5.5.1.4), encoded by WP_059176241.1.

1 2 Propanediol Catabolism
- CoA + NAD+ + Propanal <=> H+ + NADH + Propanoyl-CoA in the cytosol. Methylmalonate-semialdehyde dehydrogenase (propanol) (EC 1.2.1.87), no gene assigned.

Biomass and maintenance functions
- ATP + H2O => ADP + H+ + Phosphate in the cytosol. Nucleoside-triphosphatase (ATP) (EC 3.6.4.9), encoded by WP_059176150.1 or WP_059176210.1.
- ATP + H2O => ADP + H+ + Phosphate in the cytosol. ATP maintenance requirement (EC 3.6.1.15, 3.6.1.3, 3.6.1.5), spontaneous (no gene).

Nitrate Reduction Pathway
- 5 H+ + Nitrite + 2 Ferredoxin (reduced form 4:2) => H2O + 2 Ferredoxin (oxidized form 4:2) + Hydroxylamine in the cytosol. Nitrite Reductase (hydroxylamine forming), no gene assigned.

Aromatic Acid Breakdown
- Phenylacetic acid [extracellular space] <=> Phenylacetic acid [periplasm]. Phenylacetic acid transport via outer membrane porin, no gene assigned.

TCA cycle
- ATP + Bicarbonate + Pyruvate => ADP + H+ + Oxaloacetate + Phosphate in the cytosol. Pyruvate carboxylase (EC 6.4.1.1), encoded by WP_059175646.1 or (WP_059175646.1 and WP_059175647.1).

Nucleotides and nucleic acids
- ATP + 2-(Formamido)-N1-(5-phospho-D-ribosyl)acetamidine => ADP + 5-amino-1-(5-phospho-D-ribosyl)imidazole + H+ + Phosphate in the cytosol. Phosphoribosylaminoimidazole synthetase (EC 6.3.3.1), encoded by WP_059176565.1.

ATP-driven transport
- ATP [cytosol] + H2O [cytosol] + Raffinose [extracellular space] => ADP [cytosol] + H+ [cytosol] + Phosphate [cytosol] + Raffinose [cytosol]. Raffinose transport via ABC system (import), no gene assigned.

Raffinose Metabolism
- H2O + Raffinose => D-Fructose + Melibiose in the cytosol. Raffinose hydrolyzing enzyme (EC 3.2.1.26), encoded by WP_059176849.1.

Pentose and glucuronate interconversions
- ATP + D-Ribulose => ADP + H+ + D-Ribulose 5-phosphate in the cytosol. RBK Dr (EC 2.7.1.16, 2.7.1.47), no gene assigned.

Alanine, aspartate and glutamate metabolism
- Pyruvate + L-Serine <=> L-Alanine + Hydroxypyruvate in the cytosol. Serine-pyruvate aminotransferase (EC 2.6.1.51), encoded by WP_059175415.1.

Oxidoreduction of electron transfer metabolites
- H+ + NADPH + Succinyl-CoA <=> CoA + NADP+ + Succinic semialdehyde in the cytosol. Succinyl-coA reductase (NADPH) (EC 1.2.1.76), no gene assigned.

FUM transport
- Succinate [cytosol] + Fumarate [extracellular space] <=> Fumarate [cytosol] + Succinate [extracellular space]. Succinate:fumarate antiporter, no gene assigned.

SUC transport
- ATP [cytosol] + H2O [cytosol] + Sucrose [extracellular space] => ADP [cytosol] + H+ [cytosol] + Phosphate [cytosol] + Sucrose [cytosol]. Sucrose transport in via ABC transport, no gene assigned.

Lipopolysaccharide biosynthesis
- DTDP-L-rhamnose + NADP+ <=> DTDP-4-dehydro-6-deoxy-L-mannose + H+ + NADPH in the cytosol. DTDP-4-dehydrorhamnose reductase (EC 1.1.1.133), encoded by WP_059175989.1.

Glycine, serine, alanine, and threonine metabolism
- L-Allo-threonine => Acetaldehyde + Glycine in the cytosol. L-allo-Threonine Aldolase (EC 4.1.2.5), no gene assigned.
- L-Threonine => Acetaldehyde + Glycine in the cytosol. Threonine aldolase (EC 4.1.2.5), encoded by WP_059176248.1.

Aminosugar metabolism
- H2O + UDP-N-acetyl-D-glucosamine => N-Acetyl-D-mannosamine + H+ + UDP in the cytosol. UDP-N-acetyl-D-glucosamine 2-epimerase (Hydrolysis) (EC 5.1.3.7), encoded by WP_059175978.1.

Aromatic Compounds Degradation, Toluene Pathway
- H+ + NADH + O2 + Toluene => H2O + NAD+ + Benzyl alcohol in the cytosol. Toluene monooxygenase  pWW0 (EC 1.14.13, 1.14.13.), no gene assigned.